Heme A biosynthesis in Rhodoplanes serenus

Class: Porphyrin-containing compound metabolism. Proteins placed by automatic annotation (unreviewed entries).

Sub-pathway: heme A from heme O
Step 1 of 1: heme a synthase (EC 1.17.99.9). Genes: ctaA (RHODGE_RHODGE_02972, A0A447CWZ2)
  Fe(II)-heme o + 2 A + H2O = Fe(II)-heme a + 2 AH2 [RHEA:63388]
